L-arginine biosynthesis in Spirosoma telluris

Class: Amino-acid biosynthesis. Proteins placed by automatic annotation (unreviewed entries).

Sub-pathway: N(2)-acetyl-L-ornithine from L-glutamate
Step 2 of 4: acetylglutamate kinase (EC 2.7.2.8). Genes: argB (HMF3257_12125, A0A327NQ50)
  N-acetyl-L-glutamate + ATP = N-acetyl-L-glutamyl 5-phosphate + ADP [RHEA:14629]

Sub-pathway: carbamoyl phosphate from bicarbonate
Step 1 of 1: carbamoyl-phosphate synthase (glutamine-hydrolyzing) (EC 6.3.5.5). Genes: carA (HMF3257_25445, A0A327NV14)
  hydrogencarbonate + L-glutamine + 2 ATP + H2O = carbamoyl phosphate + L-glutamate + 2 ADP + phosphate + 2 H(+) [RHEA:18633]
  L-glutamine + H2O = L-glutamate + NH4(+) [RHEA:15889]
